Chorismate biosynthesis in Bdellovibrio bacteriovorus HD100

Class: Metabolic intermediate biosynthesis. Proteins placed by automatic annotation (unreviewed entries).

Sub-pathway: chorismate from D-erythrose 4-phosphate and phosphoenolpyruvate
Step 6 of 7: 3-phosphoshikimate 1-carboxyvinyltransferase (EC 2.5.1.19). Genes: aroA (Bd3495, Q6MHP5)
  3-phosphoshikimate + phosphoenolpyruvate = 5-O-(1-carboxyvinyl)-3-phosphoshikimate + phosphate [RHEA:21256]
